D-alanine biosynthesis in Chitinophaga barathri

Class: Amino-acid biosynthesis. Proteins placed by automatic annotation (unreviewed entries).

Sub-pathway: D-alanine from L-alanine
Step 1 of 1: alanine racemase (EC 5.1.1.1). Genes: EG028_15420 (A0A3N4M9D6)
  L-alanine = D-alanine [RHEA:20249]
